Organism: Candidatus Kryptobacter tengchongensis. Proteins placed by automatic annotation (unreviewed entries).

Sub-pathway: 2-amino-4-hydroxy-6-hydroxymethyl-7,8-dihydropteridine diphosphate from 7,8-dihydroneopterin triphosphate
Step 3 of 4: dihydroneopterin aldolase (EC 4.1.2.25). Genes: JGI24_00237 (A0A656D1S6)
  7,8-dihydroneopterin = 6-hydroxymethyl-7,8-dihydropterin + glycolaldehyde [RHEA:10540]

Not placed at a step:
Other members. Genes: JGI24_00236 (A0A656CZ07)

Pathway: tetrahydrofolate biosynthesis (cofactor biosynthesis) in Candidatus Kryptobacter tengchongensis.
